Lipid IV(A) biosynthesis in Shewanella polaris

Class: Glycolipid biosynthesis. Proteins placed by automatic annotation (unreviewed entries).

Sub-pathway: lipid IV(A) from (3R)-3-hydroxytetradecanoyl-[acyl-carrier-protein] and UDP-N-acetyl-alpha-D-glucosamine
Step 1 of 6: acyl-[acyl-carrier-protein]--UDP-N-acetylglucosamine O-acyltransferase (EC 2.3.1.129). Genes: lpxA (FH971_13255, A0A4Y5YGB1)
  a (3R)-hydroxyacyl-[ACP] + UDP-N-acetyl-alpha-D-glucosamine = a UDP-3-O-[(3R)-3-hydroxyacyl]-N-acetyl-alpha-D-glucosamine + holo-[ACP] [RHEA:67812]
Step 2 of 6: UDP-3-O-acyl-N-acetylglucosamine deacetylase (EC 3.5.1.108). Genes: lpxC (FH971_00650, A0A4Y5Y9X4)
  a UDP-3-O-[(3R)-3-hydroxyacyl]-N-acetyl-alpha-D-glucosamine + H2O = a UDP-3-O-[(3R)-3-hydroxyacyl]-alpha-D-glucosamine + acetate [RHEA:67816]
Step 4 of 6: UDP-2,3-diacylglucosamine diphosphatase (EC 3.6.1.54). Genes: lpxH (FH971_06850, A0A4Y5YDJ1)
  UDP-2-N,3-O-bis[(3R)-3-hydroxytetradecanoyl]-alpha-D-glucosamine + H2O = 2-N,3-O-bis[(3R)-3-hydroxytetradecanoyl]-alpha-D-glucosaminyl 1-phosphate + UMP + 2 H(+) [RHEA:25213]
Step 6 of 6: tetraacyldisaccharide 4'-kinase (EC 2.7.1.130). Genes: lpxK (FH971_11775, A0A4Y5YGD9)
  a lipid A disaccharide + ATP = a lipid IVA + ADP + H(+) [RHEA:67840]
